Clusters of the STRING functional association network
Organism: Cupriavidus pauculus
Each line gives the genes, then the name.

CYJ10_04220, CYJ10_04225, CYJ10_04230, CYJ10_04235, CYJ10_04245, cpaB-2 -> Mixed, incl. Type II secretion system protein GspF domain, and Pilus assembly, Flp-type CpaB
CYJ10_10900, CYJ10_10905, CYJ10_10910, cpaB, CYJ10_10920 -> Mixed, incl. Pilus assembly, Flp-type CpaB, and Pilus formation protein, N-terminal
rlmE, rlmD, CYJ10_33065, CYJ10_00790, trmB -> tRNA methyltransferase complex, and rRNA (uridine) methyltransferase activity
CYJ10_10890, CYJ10_10885, GCA_000974605_00625, GCA_000974605_00626, CYJ10_10870 -> Mixed, incl. Putative Flp pilus-assembly TadE/G-like, and Type II secretion system protein GspF domain
CYJ10_03900, ppk2, GCA_000974605_00333, GCA_000974605_00810, CYJ10_18895, pstC, pstA, pstB, phoU, phoB, phoR, ppk1, ppx, CYJ10_27850, CYJ10_27855, CYJ10_02690, CYJ10_02680, CYJ10_02675, CYJ10_01850, CYJ10_07350 -> Phosphate ion transport, and Polyphosphate kinase activity
GCA_000974605_00810, CYJ10_18895, pstC, pstA, pstB, phoU, phoB, phoR, ppk1, ppx, CYJ10_27850, CYJ10_27855, CYJ10_01850 -> Phosphate ion transport, and Polyphosphate kinase activity
CYJ10_18895, pstC, pstA, pstB, phoU -> Phosphate transport
ppk1, ppx, CYJ10_27850, CYJ10_27855, CYJ10_01850 -> Polyphosphate kinase activity, and PhoU domain
CYJ10_29135, CYJ10_29145, GCA_000974605_03069, GCA_000974605_03070, GCA_000974605_03072, CYJ10_29165 -> Mixed, incl. Luciferase family oxidoreductase, group 1, and SNARE associated Golgi protein
CYJ10_30995, GCA_000974605_00343, CYJ10_18460, CYJ10_14955, CYJ10_10235, GCA_000974605_02271, GCA_000974605_02272, GCA_000974605_02614, GCA_000974605_02615, CYJ10_13550, GCA_000974605_02617, CYJ10_31590, CYJ10_15370, GCA_000974605_05824, GCA_000974605_06273, GCA_000974605_06274 -> Mixed, incl. Chromosome condensation, and L-amino acid transmembrane transporter activity
CYJ10_18460, CYJ10_10235, GCA_000974605_02271, GCA_000974605_02272, CYJ10_31590 -> Mixed, incl. Six-hairpin glycosidase superfamily, and Methyltransferase domain
GCA_000974605_02614, GCA_000974605_02615, CYJ10_13550, GCA_000974605_02617, CYJ10_15370 -> Chromosome condensation, and OmpA-like domain
GCA_000974605_00847, GCA_000974605_00848, GCA_000974605_00849, GCA_000974605_00850, GCA_000974605_00851, GCA_000974605_00914, GCA_000974605_00918, GCA_000974605_00919, GCA_000974605_00920, GCA_000974605_00921, GCA_000974605_00922, GCA_000974605_00923, GCA_000974605_00924, GCA_000974605_00925, GCA_000974605_00926, GCA_000974605_00927, GCA_000974605_00939, CYJ10_00605, CYJ10_00600, cueR, CYJ10_00590, GCA_000974605_02042, GCA_000974605_02043, GCA_000974605_02085, GCA_000974605_02086, GCA_000974605_02087, GCA_000974605_02088, GCA_000974605_02089, GCA_000974605_02090, GCA_000974605_02091, GCA_000974605_02092, GCA_000974605_02098, GCA_000974605_02099, GCA_000974605_02100, GCA_000974605_02101, GCA_000974605_02102, GCA_000974605_02123, CYJ10_27655, CYJ10_33235, CYJ10_01755, CYJ10_31880, CYJ10_31855, CYJ10_31850, CYJ10_31845, GCA_000974605_04439, GCA_000974605_04440, CYJ10_31830, CYJ10_31825, GCA_000974605_04443, GCA_000974605_04452, GCA_000974605_05757, GCA_000974605_05758, GCA_000974605_05759, GCA_000974605_05760, GCA_000974605_05766, GCA_000974605_05768, CYJ10_00045, CYJ10_07485 -> Mixed, incl. ATPase-coupled cation transmembrane transporter activity, and Copper ion binding
GCA_000974605_00847, GCA_000974605_00848, GCA_000974605_00849, GCA_000974605_00850, GCA_000974605_00851, GCA_000974605_00914, GCA_000974605_00918, GCA_000974605_00919, GCA_000974605_00920, GCA_000974605_00921, GCA_000974605_00922, GCA_000974605_00923, GCA_000974605_00924, GCA_000974605_00925, GCA_000974605_00926, GCA_000974605_00927, GCA_000974605_00939, CYJ10_00605, CYJ10_00600, cueR, CYJ10_00590, GCA_000974605_02042, GCA_000974605_02043, GCA_000974605_02098, GCA_000974605_02099, GCA_000974605_02100, GCA_000974605_02101, GCA_000974605_02102, GCA_000974605_02123, CYJ10_27655, CYJ10_33235, CYJ10_01755, CYJ10_31880, CYJ10_31855, CYJ10_31850, CYJ10_31845, GCA_000974605_04439, GCA_000974605_04440, CYJ10_31830, CYJ10_31825, GCA_000974605_04443, GCA_000974605_04452, GCA_000974605_05757, GCA_000974605_05758, GCA_000974605_05759, GCA_000974605_05760, GCA_000974605_05766, GCA_000974605_05768, CYJ10_00045, CYJ10_07485 -> Mixed, incl. ATPase-coupled cation transmembrane transporter activity, and Copper ion binding
GCA_000974605_00847, GCA_000974605_00848, GCA_000974605_00849, GCA_000974605_00850, GCA_000974605_00851, GCA_000974605_00914, GCA_000974605_00918, GCA_000974605_00919, GCA_000974605_00939, CYJ10_00605, CYJ10_00600, cueR, CYJ10_00590, GCA_000974605_02042, GCA_000974605_02043, GCA_000974605_02098, GCA_000974605_02099, GCA_000974605_02100, GCA_000974605_02101, GCA_000974605_02102, GCA_000974605_02123, CYJ10_27655, CYJ10_33235, CYJ10_01755, CYJ10_31880, CYJ10_31855, CYJ10_31850, CYJ10_31845, GCA_000974605_04439, GCA_000974605_04440, CYJ10_31830, CYJ10_31825, GCA_000974605_04443, GCA_000974605_04452, GCA_000974605_05757, GCA_000974605_05758, GCA_000974605_05759, GCA_000974605_05760, GCA_000974605_05766, GCA_000974605_05768, CYJ10_00045, CYJ10_07485 -> Mixed, incl. Copper ion binding, and Heavy-metal-associated domain
GCA_000974605_00914, CYJ10_00605, CYJ10_00600, cueR, CYJ10_00590, GCA_000974605_02042, GCA_000974605_02043, GCA_000974605_02098, GCA_000974605_02099, GCA_000974605_02100, GCA_000974605_02101, GCA_000974605_02102, GCA_000974605_02123, CYJ10_27655, CYJ10_33235, CYJ10_31880, GCA_000974605_04452, GCA_000974605_05757, GCA_000974605_05758, GCA_000974605_05759, GCA_000974605_05760, GCA_000974605_05766, GCA_000974605_05768, CYJ10_00045, CYJ10_07485 -> Mixed, incl. Heavy-metal-associated domain, and Helix_turn_helix, mercury resistance
CYJ10_00605, CYJ10_00600, cueR, CYJ10_00590, GCA_000974605_02042, GCA_000974605_02043, GCA_000974605_02123, CYJ10_27655, CYJ10_33235, CYJ10_31880, GCA_000974605_05757, GCA_000974605_05758, GCA_000974605_05759, GCA_000974605_05760, GCA_000974605_05766, GCA_000974605_05768, CYJ10_00045, CYJ10_07485 -> Mixed, incl. Heavy metal-associated domain, HMA, and Detoxification of inorganic compound
CYJ10_00605, CYJ10_00600, GCA_000974605_02042, GCA_000974605_02043, GCA_000974605_02123, CYJ10_27655, CYJ10_33235, CYJ10_31880, CYJ10_00045, CYJ10_07485 -> Mixed, incl. Heavy metal-associated domain, HMA, and Cation efflux family
CYJ10_00605, CYJ10_00600, CYJ10_27655, CYJ10_31880, CYJ10_07485 -> Heavy metal-associated domain, HMA
GCA_000974605_05757, GCA_000974605_05758, GCA_000974605_05759, GCA_000974605_05760, GCA_000974605_05766, GCA_000974605_05768 -> Mixed, incl. Detoxification of inorganic compound, and Helix_turn_helix, mercury resistance
GCA_000974605_00914, GCA_000974605_02098, GCA_000974605_02099, GCA_000974605_02100, GCA_000974605_02101 -> Signal peptidase (SPase) II, and Helix_turn_helix, mercury resistance
GCA_000974605_00847, GCA_000974605_00848, GCA_000974605_00849, GCA_000974605_00850, GCA_000974605_00851, GCA_000974605_00918, GCA_000974605_00919, GCA_000974605_00939, CYJ10_01755, CYJ10_31855, CYJ10_31850, CYJ10_31845, GCA_000974605_04439, GCA_000974605_04440, CYJ10_31830, CYJ10_31825, GCA_000974605_04443 -> Mixed, incl. Copper ion binding, and Heavy metal sensor kinase
GCA_000974605_00919, GCA_000974605_04440, CYJ10_31830, CYJ10_31825, GCA_000974605_04443 -> Mixed, incl. Multicopper oxidase, and Copper binding periplasmic protein CusF
GCA_000974605_00847, GCA_000974605_00848, GCA_000974605_00849, GCA_000974605_00850, GCA_000974605_00939 -> Mixed, incl. Multicopper oxidase, and Cytochrome C oxidase, cbb3-type, subunit III
GCA_000974605_00923, GCA_000974605_00924, GCA_000974605_00925, GCA_000974605_00926, GCA_000974605_00927 -> Mixed, incl. Protein of unknown function, DUF, and Haloacid dehalogenase-like hydrolase
GCA_000974605_02088, GCA_000974605_02089, GCA_000974605_02090, GCA_000974605_02091, GCA_000974605_02092 -> Mixed, incl. Outer membrane protein (OmpH-like), and AcrB/AcrD/AcrF family
CYJ10_08350, CYJ10_08355, CYJ10_08360, CYJ10_08365, CYJ10_08370, CYJ10_02110, CYJ10_02115, CYJ10_02130, CYJ10_27650, CYJ10_28875, feoB, CYJ10_28885 -> Mostly uncharacterized, incl. Iron transport, and Cation efflux family
CYJ10_08350, CYJ10_08355, CYJ10_08360, CYJ10_08365, CYJ10_08370 -> Mixed, incl. NAD metabolic process, and Dienelactone hydrolase
htpX-2, GCA_000974605_05698, CYJ10_00250, CYJ10_00245, CYJ10_00240 -> Mixed, incl. Peptidase M48, protease HtpX, putative, and Enzyme binding
GCA_000974605_00102, GCA_000974605_00166, htpG, GCA_000974605_00375, GCA_000974605_00377, GCA_000974605_00982, GCA_000974605_00983, GCA_000974605_01006, ftsH, hflC, hflK, hflX, GCA_000974605_01528, groS, groL, GCA_000974605_02300, clpB, lon, clpX, clpP, GCA_000974605_02936, CYJ10_29000, GCA_000974605_03322, GCA_000974605_03325, CYJ10_08265, GCA_000974605_03934, hslU, hslV, hrcA, CYJ10_33005, grpE, CYJ10_13175, CYJ10_23670, clpA, clpS, miaA, dnaJ, dnaK, GCA_000974605_06230, GCA_000974605_06231, GCA_000974605_06232, GCA_000974605_06233, GCA_000974605_06234, GCA_000974605_06235, GCA_000974605_06276, GCA_000974605_06277, GCA_000974605_06278 -> Mixed, incl. Protein folding, and ATP-dependent peptidase activity
GCA_000974605_00370, GCA_000974605_00371, GCA_000974605_00372, GCA_000974605_00381, CYJ10_31935, CYJ10_16005, CYJ10_16010, CYJ10_16015, CYJ10_16020, CYJ10_16025, CYJ10_16030, CYJ10_16035, metC, CYJ10_13900, CYJ10_02815, GCA_000974605_02065, GCA_000974605_02066, GCA_000974605_02067, GCA_000974605_02068, GCA_000974605_02069, GCA_000974605_02071, GCA_000974605_02072, GCA_000974605_02076, GCA_000974605_02077, GCA_000974605_02078, GCA_000974605_02081, GCA_000974605_02202, CYJ10_03750, CYJ10_24945, CYJ10_17665, acdS, GCA_000974605_02711, GCA_000974605_02712, GCA_000974605_02714, GCA_000974605_02715, GCA_000974605_02716, GCA_000974605_02717, dadA, CYJ10_04475, CYJ10_04480, CYJ10_04495, GCA_000974605_03329, CYJ10_32465, CYJ10_28750, GCA_000974605_04843, GCA_000974605_04844, CYJ10_03115, CYJ10_03120, GltK, CYJ10_29955, CYJ10_03440, GCA_000974605_05249, GCA_000974605_05250, GCA_000974605_05251, CYJ10_04905 -> Mixed, incl. Bacterial periplasmic substrate-binding proteins, and Universal stress protein family
CYJ10_31935, CYJ10_16005, CYJ10_16010, CYJ10_16015, CYJ10_16020, CYJ10_16025, CYJ10_16030, CYJ10_16035, metC, CYJ10_13900, CYJ10_02815, GCA_000974605_02202, CYJ10_17665, acdS, GCA_000974605_02711, GCA_000974605_02712, GCA_000974605_02714, GCA_000974605_02715, GCA_000974605_02716, GCA_000974605_02717, dadA, CYJ10_04475, CYJ10_04480, CYJ10_04495, CYJ10_32465, CYJ10_03115, CYJ10_03120, GltK, CYJ10_29955 -> Mixed, incl. Bacterial periplasmic substrate-binding proteins, and Amino acid ABC transporter, permease protein, 3-TM domain
CYJ10_31935, CYJ10_16005, CYJ10_16010, CYJ10_16015, CYJ10_16020, CYJ10_16025, CYJ10_16030, CYJ10_16035, metC, CYJ10_13900, CYJ10_02815, GCA_000974605_02714, GCA_000974605_02715, GCA_000974605_02716, GCA_000974605_02717, CYJ10_04480, CYJ10_04495, CYJ10_32465, CYJ10_03115, CYJ10_03120, GltK, CYJ10_29955 -> Bacterial periplasmic substrate-binding proteins, and Amino acid ABC transporter, permease protein, 3-TM domain
GCA_000974605_00102, GCA_000974605_00166, htpG, GCA_000974605_00375, GCA_000974605_00377, GCA_000974605_00982, GCA_000974605_00983, GCA_000974605_01006, ftsH, hflC, hflK, hflX, GCA_000974605_01528, groS, groL, GCA_000974605_02300, clpB, lon, clpX, clpP, GCA_000974605_02936, CYJ10_29000, GCA_000974605_03322, GCA_000974605_03325, CYJ10_08265, GCA_000974605_03934, hslU, hslV, hrcA, CYJ10_33005, grpE, CYJ10_13175, CYJ10_23670, clpA, clpS, miaA, dnaJ, dnaK, GCA_000974605_06276, GCA_000974605_06277, GCA_000974605_06278 -> Mixed, incl. Protein folding, and ATP-dependent peptidase activity
CYJ10_31935, CYJ10_13900, GCA_000974605_02714, GCA_000974605_02715, GCA_000974605_02716, GCA_000974605_02717, CYJ10_04480, CYJ10_04495, CYJ10_03115, CYJ10_03120, GltK, CYJ10_29955 -> Bacterial periplasmic substrate-binding proteins, and Amino acid ABC transporter, permease protein, 3-TM domain
CYJ10_31935, CYJ10_04480, CYJ10_04495, CYJ10_03115, CYJ10_03120, GltK, CYJ10_29955 -> Amino acid ABC transporter, permease protein, 3-TM domain, and Bacterial periplasmic substrate-binding proteins
GCA_000974605_00102, GCA_000974605_00166, htpG, GCA_000974605_00375, GCA_000974605_00377, GCA_000974605_00982, GCA_000974605_00983, GCA_000974605_01006, GCA_000974605_01528, groS, groL, GCA_000974605_02300, clpB, lon, clpX, clpP, GCA_000974605_02936, GCA_000974605_03322, GCA_000974605_03325, hslU, hslV, hrcA, CYJ10_33005, grpE, CYJ10_13175, CYJ10_23670, clpA, clpS, dnaJ, dnaK, GCA_000974605_06276, GCA_000974605_06277, GCA_000974605_06278 -> Unfolded protein binding, and C-terminal, D2-small domain, of ClpB protein
CYJ10_13900, GCA_000974605_02714, GCA_000974605_02715, GCA_000974605_02716, GCA_000974605_02717 -> Bacterial periplasmic substrate-binding proteins, and ABC-type amino acid transporter activity
GCA_000974605_00102, htpG, GCA_000974605_00375, GCA_000974605_01006, GCA_000974605_01528, groS, groL, GCA_000974605_02300, clpB, lon, clpX, clpP, GCA_000974605_02936, hslU, hslV, hrcA, CYJ10_33005, grpE, CYJ10_13175, CYJ10_23670, clpA, clpS, dnaJ, dnaK -> Protein folding, and ATP-dependent peptidase activity
CYJ10_16010, CYJ10_16015, CYJ10_16025, CYJ10_16030, CYJ10_16035 -> Amino acid ABC transporter, permease protein, 3-TM domain, and ABC-type amino acid transport system, ATPase component, HisP-type
